One subsystem of EMBL GEMs Hirschia baltica ATCC 49814, a genome-scale metabolic model of Hirschia baltica ATCC 49814: 8 reactions and 5 genes.
The model file names no subsystems; reactions are grouped by the subsystem or pathway that their identifiers have in BiGG, VMH, KEGG or MetaCyc, so a group may be only a fragment of its pathway.

1. Aldehyde dehydrogenase  propanal  NAD
   H2O + Nicotinamide adenine dinucleotide + Propanal → 2 H+ + Nicotinamide adenine dinucleotide - reduced + Propionate (n-C3:0)  (cytosol)
   Genes: WP_015828385.1

2. Arabinose reductase, EC 1.1.1.2, 1.1.1.21
   L-Arabinose + H+ + Nicotinamide adenine dinucleotide phosphate - reduced ⇌ Nicotinamide adenine dinucleotide phosphate + L Arabinitol  (cytosol)
   Genes: WP_015827812.1

3. Galactarate dehydratase, EC 4.2.1.42
   D Galactarate → H2O + 5 Dehydro 4 deoxy D glucarate  (cytosol)
   Genes: WP_015828590.1

4. 5 dehydro 4 deoxyglucarate aldolase, EC 4.1.2.20
   5 Dehydro 4 deoxy D glucarate → Pyruvate + 2 Hydroxy 3 oxopropanoate  (cytosol)

5. 2 hydroxy 3 oxopropionate reductase  NAD, EC 1.1.1, 1.1.1.60
   (R)-Glycerate + Nicotinamide adenine dinucleotide ⇌ H+ + Nicotinamide adenine dinucleotide - reduced + 2 Hydroxy 3 oxopropanoate  (cytosol)

6. Inositol catabolic reactions  lumped
   ATP + 2-Inosose → ADP + Dihydroxyacetone phosphate + 2 H+ + Malonate semialdehyde  (cytosol)

7. Alpha N arabinofuranosidase
   3 H2O + Alpha L Arabinan → 3 L-Arabinose  (extracellular space)
   Genes: WP_015826425.1

8. Maltodextrin glucosidase  dextrin
   2 H2O + Dextrin → 2 D-Glucose  (cytosol)
   Genes: WP_015827709.1

Genes: WP_015828385.1, WP_015827812.1, WP_015828590.1, WP_015826425.1, WP_015827709.1

Subsystem: Carbohydrates and related molecules